Organism: Avicennia marina
Source: MapMan bin assignment (PLAZA 5.0)

Genes assigned to this bin (2):
- MSTRG.11963
- MSTRG.25630

MapMan bin: Vesicle trafficking > post-Golgi trafficking > vesicle tethering > Golgin-mediated tethering > golgin (GC6)
Identifier: 22.3.4.10.7
Parent bin: Vesicle trafficking > post-Golgi trafficking > vesicle tethering > Golgin-mediated tethering
